ARGFX: predicted functional interactions
Reactome functional interaction network. Organism: Homo sapiens.

ARGFX has a predicted functional interaction (classifier score) with ALX3 (0.91).